LPS lipid A biosynthesis in Marinicauda algicola

Class: Bacterial outer membrane biogenesis. Proteins placed by automatic annotation (unreviewed entries).

Member: glucosamine-1-phosphate N-acetyltransferase (EC 2.3.1.157); UDP-N-acetylglucosamine diphosphorylase (EC 2.7.7.23). Genes: glmU (E5163_00220, A0A4S2H2P4)
  alpha-D-glucosamine 1-phosphate + acetyl-CoA = N-acetyl-alpha-D-glucosamine 1-phosphate + CoA + H(+) [RHEA:13725]
  N-acetyl-alpha-D-glucosamine 1-phosphate + UTP + H(+) = UDP-N-acetyl-alpha-D-glucosamine + diphosphate [RHEA:13509]
